Methionine Metabolism in Balneola vulgaris DSM 17893
Subsystem of EMBL GEMs Balneola vulgaris DSM 17893, a genome-scale metabolic model of Balneola vulgaris DSM 17893. It holds 22 reactions and 14 genes.
The model file names no subsystems; reactions are grouped by the subsystem or pathway that their identifiers have in BiGG, VMH, KEGG or MetaCyc, so a group may be only a fragment of its pathway.

1. Homoserine O trans acetylase (HSERTA), EC 2.3.1.31
   Acetyl-CoA + L-Homoserine ⇌ CoA + O Acetyl L homoserine  (cytosol)
   Genes: WP_018127232.1 or WP_018127234.1

2. O acetylhomoserine  thiol  lyase (AHSERL2), EC 2.5.1.49
   Hydrogen sulfide + O Acetyl L homoserine → Acetate + H+ + L-Homocysteine  (cytosol)
   Genes: WP_018127157.1 or WP_018127232.1

3. Adenosylhomocysteinase (AHCi), EC 3.3.1.1
   S-Adenosyl-L-homocysteine + H2O ⇌ Adenosine + L-Homocysteine  (cytosol)
   Genes: WP_018127317.1

4. Cystathionine beta synthase (CYSTS), EC 4.2.1.22
   L-Homocysteine + L-Serine → L-Cystathionine + H2O  (cytosol)
   Genes: WP_018127708.1

5. Cystathionine g lyase (CYSTGL), EC 4.4.1.1
   L-Cystathionine + H2O → 2-Oxobutanoate + L-Cysteine + Ammonium  (cytosol)
   Genes: WP_018127157.1

6. Metb1 (METB1), EC 2.5.1.48
   L-Cysteine + O Acetyl L homoserine → Acetate + L-Cystathionine + H+  (cytosol)
   Genes: WP_018127157.1

7. Cystathionine b-lyase (CYSTL), EC 4.4.1.8
   L-Cystathionine + H2O → L-Homocysteine + Ammonium + Pyruvate  (cytosol)
   Genes: WP_018127157.1

8. Homocysteine S-methyltransferase (HCYSMT), EC 2.1.1.10
   S-Adenosyl-L-methionine + L-Homocysteine → S-Adenosyl-L-homocysteine + H+ + L-Methionine  (cytosol)
   Genes: WP_018127594.1

9. S-adenosylhomocysteine nucleosidase (AHCYSNS), EC 3.2.2.9
   S-Adenosyl-L-homocysteine + H2O → Adenine + S-Ribosyl-L-homocysteine  (cytosol)
   Genes: WP_018126278.1

10. Cytosine 5 methyltransferase (CYTOM), EC 2.1.1.37
   S-Adenosyl-L-methionine + Cytosine ⇌ S-Adenosyl-L-homocysteine + H+ + 5-Methylcytosine  (cytosol)

11. Methionine adenosyltransferase (METAT), EC 2.5.1.6
   ATP + H2O + L-Methionine → S-Adenosyl-L-methionine + Phosphate + Diphosphate  (cytosol)
   Genes: WP_018128101.1

12. Methionine g lyase (METGL), EC 4.4.1.11
   H2O + L-Methionine → 2-Oxobutanoate + Ammonium + Methanethiol  (cytosol)
   Genes: WP_018126995.1

13. Methionine oxidation (spontaneous) (METOX1s)
   Hydrogen peroxide + L-Methionine → H2O + L-Methionine Sulfoxide  (cytosol)
   Genes: none (spontaneous)

14. L-methionine-S-oxide reductase (METSOXR1), EC 1.8.4.14
   L-Methionine Sulfoxide + Reduced thioredoxin → H2O + L-Methionine + Oxidized thioredoxin  (cytosol)
   Genes: WP_018128520.1

15. Methionine oxidation 2 (spontaneous) (METOX2s)
   Hydrogen peroxide + L-Methionine → H2O + L-methionine-R-sulfoxide  (cytosol)
   Genes: none (spontaneous)

16. L-methionine-R-sulfoxide reductase (METSOXR2), EC 1.8.4.14
   L-methionine-R-sulfoxide + Reduced thioredoxin → H2O + L-Methionine + Oxidized thioredoxin  (cytosol)
   Genes: WP_018126475.1 or WP_018128520.1 or (WP_018127025.1 and WP_018127856.1)

17. Methionine synthase (METS), EC 2.1.1.13
   5-Methyltetrahydrofolate + L-Homocysteine → H+ + L-Methionine + 5,6,7,8-Tetrahydrofolate  (cytosol)
   Genes: WP_018126622.1

18. METS (METS_1), EC 2.1.1.13
   5-Methyltetrahydrofolate + L-Homocysteine → L-Methionine + 5,6,7,8-Tetrahydrofolate  (cytosol)
   Genes: WP_018126622.1

19. O-succinylhomoserine lyase (L-cysteine) (SHSL1), EC 2.5.1.48
   L-Cysteine + O-Succinyl-L-homoserine → L-Cystathionine + H+ + Succinate  (cytosol)
   Genes: WP_018127157.1

20. Homoserine O-succinyltransferase (HSST), EC 2.3.1.46
   L-Homoserine + Succinyl-CoA → CoA + O-Succinyl-L-homoserine  (cytosol)

21. O-succinylhomoserine lyase (H2S) (SHSL2r), EC 2.5.1.48
   Hydrogen sulfide + O-Succinyl-L-homoserine → H+ + L-Homocysteine + Succinate  (cytosol)
   Genes: WP_018127157.1 or WP_018127232.1

22. O succinylhomoserine lyase  elimination   reversible (SHSL4r), EC 4.2.99.9
   H2O + O-Succinyl-L-homoserine → 2-Oxobutanoate + H+ + Ammonium + Succinate  (cytosol)
   Genes: WP_018127157.1